EGFR tyrosine kinase inhibitor resistance - Eptesicus fuscus (big brown bat)
KEGG pathway efus01521
Organism: Eptesicus fuscus (big brown bat) (Eukaryotes > Animals > Mammals > Chiroptera)
Projected from a reference pathway through KEGG orthologs, so not all of it need apply to this organism.
Class: Human Diseases > Drug resistance: antineoplastic

Interactions and regulation (reference wiring, genes placed by orthology):
  Key: -> activation, -| inhibition, => induced expression, =| repressed expression, --- binding, -+- dissociation, ..> indirect effect, -/- lost interaction, ... state change.
  EGF -> EGFR; the complex of ERBB2 + EGFR; the complex of EGFR + ERBB3
  the complex of ERBB2 + EGFR -> JAK1/JAK2; SRC; GAB1; PLCG1/PLCG2; SHC1 group (SHC1, SHC2, SHC3, SHC4)
  SRC -> STAT3 (phosphorylation)
  JAK1/JAK2 -> STAT3 (phosphorylation)
  STAT3 --- STAT3
  GAB1 -> PIK3CA group (PIK3CA, PIK3CD, PIK3CB, PIK3R3, PIK3R2, PIK3R1)
  PIK3CA group -> Phosphatidylinositol-3,4,5-trisphosphate
  Phosphatidylinositol-3,4,5-trisphosphate -> AKT2/AKT3/AKT1
  AKT2/AKT3/AKT1 -> MTOR (phosphorylation)
  AKT2/AKT3/AKT1 -| BAD; GSK3B; FOXO3 (phosphorylation)
  FOXO3 => BCL2L11
  MTOR -> RPS6KB2/RPS6KB1 (phosphorylation)
  MTOR -| EIF4EBP1 (phosphorylation)
  RPS6KB2/RPS6KB1 -> RPS6/129150159 [RP-S6e]
  EIF4EBP1 -| EIF4E2/EIF4E/EIF4E1B
  SHC1 group -> GRB2
  GRB2 -> SOS2/SOS1
  SOS2/SOS1 -> HRAS/KRAS/NRAS
  HRAS/KRAS/NRAS -> BRAF/RAF1/ARAF
  BRAF/RAF1/ARAF -> MAP2K1/MAP2K2 (phosphorylation)
  MAP2K1/MAP2K2 -> MAPK1/MAPK3 (phosphorylation)
  MAPK1/MAPK3 -| BCL2L11 (phosphorylation)
  BCL2L11 -> BAX
  BCL2L11 -| BCL2L1; BCL2
  BCL2L1 -| BAX
  BCL2 -| BAX
  PLCG1/PLCG2 -> Diacylglycerol
  Diacylglycerol -> PRKCA/PRKCB/PRKCG
  PRKCA/PRKCB/PRKCG -> BRAF/RAF1/ARAF (indirect effect)
  EGFR -> JAK1/JAK2; SRC; GAB1; PLCG1/PLCG2; SHC1 group
  the complex of EGFR + ERBB3 -> JAK1/JAK2; SRC; GAB1; PLCG1/PLCG2; SHC1 group
  TGFA -> EGFR; the complex of ERBB2 + EGFR; the complex of EGFR + ERBB3
  Gefitinib (JP19/USAN/INN) -| EGFR (missing interaction)
  Erlotinib (INN) -| EGFR (missing interaction)
  NRG1/NRG2 -> the complex of EGFR + ERBB3; the complex of ERBB3 + ERBB2
  the complex of ERBB3 + ERBB2 -> JAK1/JAK2; SRC; GAB1; PLCG1/PLCG2; SHC1 group
  PTEN -| Phosphatidylinositol-3,4,5-trisphosphate (missing interaction)
  HGF -> the complex of MET + ERBB3; MET
  MET -> ERBB3 (phosphorylation)
  MET -> JAK1/JAK2; SRC; GAB1; PLCG1/PLCG2; SHC1 group
  the complex of MET + ERBB3 -> JAK1/JAK2; SRC; GAB1; PLCG1/PLCG2; SHC1 group
  IGF1 -> IGF1R
  IGF1R -> JAK1/JAK2; SRC; GAB1; PLCG1/PLCG2; SHC1 group
  VEGFA -> KDR
  KDR -> JAK1/JAK2; SRC; GAB1; PLCG1/PLCG2; SHC1 group
  PDGFA group (PDGFA, PDGFB, PDGFC, PDGFD) -> PDGFRA/PDGFRB
  PDGFRA/PDGFRB -> JAK1/JAK2; SRC; GAB1; PLCG1/PLCG2; SHC1 group
  NF1 -| HRAS/KRAS/NRAS (missing interaction)
  FGF2 -> FGFR2/FGFR3
  FGFR2/FGFR3 -> JAK1/JAK2; SRC; GAB1; PLCG1/PLCG2; SHC1 group
  GAS6 -> AXL
  AXL -> JAK1/JAK2; SRC; GAB1; PLCG1/PLCG2; SHC1 group
  IL6 -> IL6R
  IL6R -> JAK1/JAK2; SRC; GAB1; PLCG1/PLCG2; SHC1 group

Genes:
  PIK3CA (103286747): phosphatidylinositol 4,5-bisphosphate 3-kinase catalytic subunit alpha isoform [K00922; EC 2.7.1.153]
  PIK3CD (103295411): phosphatidylinositol 4,5-bisphosphate 3-kinase catalytic subunit delta isoform isoform X1 [K00922; EC 2.7.1.153]
  PIK3CB (103296140): phosphatidylinositol 4,5-bisphosphate 3-kinase catalytic subunit beta isoform isoform X1 [K00922; EC 2.7.1.153]
  PTEN (103296377): phosphatidylinositol 3,4,5-trisphosphate 3-phosphatase and dual-specificity protein phosphatase PTEN isoform X1 [K01110; EC 3.1.3.16, 3.1.3.48, 3.1.3.67]
  PLCG1 (103303954): 1-phosphatidylinositol 4,5-bisphosphate phosphodiesterase gamma-1 [K01116; EC 3.1.4.11]
  BAD (103302047): bcl2-associated agonist of cell death [K02158]
  BAX (103297647): apoptosis regulator BAX isoform X1 [K02159]
  BCL2 (103303728): apoptosis regulator Bcl-2 isoform X3 [K02161]
  PIK3R3 (103294784): phosphatidylinositol 3-kinase regulatory subunit gamma [K02649]
  PIK3R2 (103299551): phosphatidylinositol 3-kinase regulatory subunit beta [K02649]
  PIK3R1 (103305161): phosphatidylinositol 3-kinase regulatory subunit alpha isoform X1 [K02649]
  PRKCA (103293119): protein kinase C alpha type isoform X1 [K02677; EC 2.7.11.13]
  HRAS (103302548): GTPase HRas isoform X1 [K02833]
  RPS6 (103289188): 40S ribosomal protein S6 isoform X1 [K02991]
  129150159: small subunit ribosomal protein S6e [K02991]
  GSK3B (103290720): glycogen synthase kinase-3 beta isoform X3 [K03083; EC 2.7.11.26]
  SOS2 (103283761): son of sevenless homolog 2 isoform X1 [K03099]
  SOS1 (103305666): son of sevenless homolog 1 [K03099]
  EIF4E2 (103283198): eukaryotic translation initiation factor 4E type 2 isoform X1 [K03259]
  EIF4E (103287830): eukaryotic translation initiation factor 4E isoform X2 [K03259]
  EIF4E1B (103290240): eukaryotic translation initiation factor 4E type 1B [K03259]
  EGF (114234667): pro-epidermal growth factor isoform X1 [K04357]
  PDGFA (103299170): platelet-derived growth factor subunit A isoform X1 [K04359]
  EGFR (103294241): epidermal growth factor receptor [K04361; EC 2.7.10.1]
  PDGFRA (103284970): platelet-derived growth factor receptor alpha [K04363; EC 2.7.10.1]
  GRB2 (103298291): growth factor receptor-bound protein 2 isoform X1 [K04364]
  BRAF (103294085): serine/threonine-protein kinase B-raf isoform X2 [K04365; EC 2.7.11.1]
  RAF1 (103295757): RAF proto-oncogene serine/threonine-protein kinase isoform X1 [K04366; EC 2.7.11.1]
  MAP2K1 (103283794): dual specificity mitogen-activated protein kinase kinase 1 isoform X2 [K04368; EC 2.7.12.2]
  MAP2K2 (103294231): dual specificity mitogen-activated protein kinase kinase 2 [K04369; EC 2.7.12.2]
  MAPK1 (103287001): mitogen-activated protein kinase 1 isoform X1 [K04371; EC 2.7.11.24]
  MAPK3 (103296283): mitogen-activated protein kinase 3 [K04371; EC 2.7.11.24]
  JAK2 (103289149): tyrosine-protein kinase JAK2 isoform X2 [K04447; EC 2.7.10.2]
  AKT2 (103284312): RAC-beta serine/threonine-protein kinase isoform X2 [K04456; EC 2.7.11.1]
  AKT3 (103293483): RAC-gamma serine/threonine-protein kinase [K04456; EC 2.7.11.1]
  AKT1 (103301793): RAC-alpha serine/threonine-protein kinase isoform X1 [K04456; EC 2.7.11.1]
  BCL2L1 (103285583): bcl-2-like protein 1 [K04570]
  RPS6KB2 (103291072): ribosomal protein S6 kinase beta-2 [K04688; EC 2.7.11.1]
  RPS6KB1 (103293178): ribosomal protein S6 kinase beta-1 isoform X1 [K04688; EC 2.7.11.1]
  STAT3 (103293093): signal transducer and activator of transcription 3 isoform X1 [K04692]
  IL6R (103299022): interleukin-6 receptor subunit alpha isoform X2 [K05055]
  ERBB2 (103297187): receptor tyrosine-protein kinase erbB-2 isoform X1 [K05083; EC 2.7.10.1]
  ERBB3 (103292412): receptor tyrosine-protein kinase erbB-3 [K05084; EC 2.7.10.1]
  IGF1R (103301950): insulin-like growth factor 1 receptor [K05087; EC 2.7.10.1]
  PDGFRB (103295746): platelet-derived growth factor receptor beta [K05089; EC 2.7.10.1]
  FGFR2 (103302464): fibroblast growth factor receptor 2 isoform X1 [K05093; EC 2.7.10.1]
  FGFR3 (103294577): fibroblast growth factor receptor 3 isoform X1 [K05094; EC 2.7.10.1]
  KDR (103284973): vascular endothelial growth factor receptor 2 isoform X2 [K05098; EC 2.7.10.1]
  MET (103295948): hepatocyte growth factor receptor [K05099; EC 2.7.10.1]
  AXL (103284291): tyrosine-protein kinase receptor UFO isoform X1 [K05115; EC 2.7.10.1]
  IL6 (103292051): interleukin-6 [K05405]
  VEGFA (103296626): vascular endothelial growth factor A [K05448]
  PDGFC (103288794): platelet-derived growth factor C isoform X1 [K05450]
  PDGFD (103293793): platelet-derived growth factor D isoform X1 [K05450]
  NRG1 (103290279): pro-neuregulin-1, membrane-bound isoform isoform X2 [K05455]
  NRG2 (103286056): pro-neuregulin-2, membrane-bound isoform isoform X4 [K05456]
  IGF1 (103288953): insulin-like growth factor I isoform X1 [K05459]
  HGF (103293251): hepatocyte growth factor [K05460]
  GAS6 (103288207): growth arrest-specific protein 6 [K05464]
  SRC (103293309): proto-oncogene tyrosine-protein kinase Src [K05704; EC 2.7.10.2]
  PLCG2 (103284403): 1-phosphatidylinositol 4,5-bisphosphate phosphodiesterase gamma-2 [K05859; EC 3.1.4.11]
  SHC1 (103298913): SHC-transforming protein 1 isoform X1 [K06279]
  MTOR (103295323): serine/threonine-protein kinase mTOR [K07203; EC 2.7.11.1]
  EIF4EBP1 (103290263): eukaryotic translation initiation factor 4E-binding protein 1 [K07205]
  KRAS (103285154): GTPase KRas isoform X1 [K07827]
  NRAS (103291212): GTPase NRas [K07828]
  NF1 (103291696): neurofibromin isoform X1 [K08052]
  TGFA (103291446): protransforming growth factor alpha [K08774]
  ARAF (103296401): serine/threonine-protein kinase A-Raf [K08845; EC 2.7.11.1]
  FOXO3 (103299785): forkhead box protein O3 isoform X1 [K09408]
  GAB1 (103288090): GRB2-associated-binding protein 1 isoform X1 [K09593]
  JAK1 (103284092): tyrosine-protein kinase JAK1 [K11217; EC 2.7.10.2]
  BCL2L11 (103302915): bcl-2-like protein 11 isoform X1 [K16341]
  PDGFB (103288853): platelet-derived growth factor subunit B isoform X2 [K17386]
  SHC2 (103294446): SHC-transforming protein 2 isoform X1 [K17447]
  SHC3 (103297925): SHC-transforming protein 3 [K17448]
  SHC4 (103287410): SHC-transforming protein 4 [K17449]
  FGF2 (129149245): fibroblast growth factor 2 [K18497]
  PRKCB (103296210): protein kinase C beta type isoform X1 [K19662; EC 2.7.11.13]
  PRKCG (103303678): protein kinase C gamma type [K19663; EC 2.7.11.13]
